S-adenosyl-L-methionine biosynthesis in Microbacterium hydrocarbonoxydans

Class: Amino-acid biosynthesis. Proteins placed by automatic annotation (unreviewed entries).

Sub-pathway: S-adenosyl-L-methionine from L-methionine
Step 1 of 1: methionine adenosyltransferase (EC 2.5.1.6). Genes: metK (RS84_02981, A0A0M2HHZ9), metK (SAMN04489807_1983, A0A1H4M1M2)
  L-methionine + ATP + H2O = S-adenosyl-L-methionine + phosphate + diphosphate [RHEA:21080]
